Organism: Oryza alta
Source: MapMan bin assignment (PLAZA 5.0)

Genes assigned to this bin (31):
GWHGAZTO026136, GWHGAZTO054777, GWHGAZTO031723, GWHGAZTO073044, GWHGAZTO090337, GWHGAZTO006494, GWHGAZTO042672, GWHGAZTO092038, GWHGAZTO073499, GWHGAZTO002358, GWHGAZTO063156, GWHGAZTO031916, GWHGAZTO019171, GWHGAZTO045903, GWHGAZTO050310, GWHGAZTO076083, GWHGAZTO072943, GWHGAZTO091222, GWHGAZTO089119, GWHGAZTO070783, GWHGAZTO083024, GWHGAZTO043695, GWHGAZTO034091, GWHGAZTO010951, GWHGAZTO096803,
GWHGAZTO021335, GWHGAZTO045669, GWHGAZTO058821, GWHGAZTO044535, GWHGAZTO064437, GWHGAZTO021429

MapMan bin: Protein modification > phosphorylation > atypical protein kinase (ABC1)
Identifier: 18.4.22
Parent bin: Protein modification > phosphorylation
